Hopanoid biosynthesis in Prosthecobacter vanneervenii

Class: Secondary metabolite biosynthesis. Proteins placed by automatic annotation (unreviewed entries).

Other members. Genes: HNQ65_005004 (A0A7W7YFX9)
